MapMan bin: Amino acid metabolism > biosynthesis > pyruvate family > pyruvate-derived amino acids
Species: Olea europaea
Database: MapMan bin assignment (PLAZA 5.0)
Identifier: 4.1.3.2
Parent bin: Amino acid metabolism > biosynthesis > pyruvate family
Child terms with annotated genes: Amino acid metabolism > biosynthesis > pyruvate family > pyruvate-derived amino acids > acetolactate synthase complex (4); Amino acid metabolism > biosynthesis > pyruvate family > pyruvate-derived amino acids > ketol-acid reductoisomerase (1); Amino acid metabolism > biosynthesis > pyruvate family > pyruvate-derived amino acids > dihydroxy-acid dehydratase (1); Amino acid metabolism > biosynthesis > pyruvate family > pyruvate-derived amino acids > valine/leucine/isoleucine aminotransferase (5); Amino acid metabolism > biosynthesis > pyruvate family > pyruvate-derived amino acids > leucine (4)

Amino acid metabolism > biosynthesis > pyruvate family > pyruvate-derived amino acids > acetolactate synthase complex (4):
Oeu005003.1, Oeu018541.1, Oeu034725.1, Oeu050308.1

Amino acid metabolism > biosynthesis > pyruvate family > pyruvate-derived amino acids > ketol-acid reductoisomerase (1):
- Oeu032706.1

Amino acid metabolism > biosynthesis > pyruvate family > pyruvate-derived amino acids > dihydroxy-acid dehydratase (1):
- Oeu022336.1

Amino acid metabolism > biosynthesis > pyruvate family > pyruvate-derived amino acids > valine/leucine/isoleucine aminotransferase (5):
Oeu061536.1, Oeu049789.1, Oeu013351.1, Oeu061810.1, Oeu013350.1

Amino acid metabolism > biosynthesis > pyruvate family > pyruvate-derived amino acids > leucine (4):
Oeu047732.1 Oeu055805.1 Oeu040710.1 Oeu061871.1
